EMBL GEMs Thermoactinomyces daqus H 18: Pyrimidine metabolism
Organism: Thermoactinomyces daqus H 18
5 reactions and 5 genes.
The model file names no subsystems; reactions are grouped by the subsystem or pathway that their identifiers have in BiGG, VMH, KEGG or MetaCyc, so a group may be only a fragment of its pathway.

- CTP + H+ + H2O -> Ammonium + UTP in the cytosol. DCTP deaminase (EC 3.5.4.13), encoded by WP_033101765.1.
- H2O + UTP -> H+ + Phosphate + UDP in the cytosol. Nucleoside-triphosphatase (UTP) (EC 3.6.1.5), encoded by WP_033099829.1 or WP_052154004.1.
- Cytosine + Alpha-D-Ribose 1-phosphate -> Cytidine + Phosphate in the cytosol. Pyrimidine-nucleoside phosphorylase (cytosine) (EC 2.4.2.2), encoded by WP_033101834.1.
- Cytidine + ITP -> CMP + H+ + IDP in the cytosol. ITP:cytidine 5'-phosphotransferase (EC 2.7.1.48), encoded by WP_033100112.1.
- ITP + Uridine -> H+ + IDP + UMP in the cytosol. Uridine kinase (ITP:Uridine) (EC 2.7.1.48), encoded by WP_033100112.1.